Transport, Inner Membrane in Nisaea denitrificans DSM 18348
Subsystem of EMBL GEMs Nisaea denitrificans DSM 18348, a genome-scale metabolic model of Nisaea denitrificans DSM 18348. It holds 123 reactions and 92 genes.
The model file names no subsystems; reactions are grouped by the subsystem or pathway that their identifiers have in BiGG, VMH, KEGG or MetaCyc, so a group may be only a fragment of its pathway.

- Phosphate [cytosol] + D-Glycerate 2-phosphate [periplasm] => D-Glycerate 2-phosphate [cytosol] + Phosphate [periplasm]. D Glycerate 2 phosphate phosphate antiporter periplasm, no gene assigned.
- H+ [periplasm] + 3-Methylbutanoic acid [periplasm] => H+ [cytosol] + 3-Methylbutanoic acid [cytosol]. H+/Isovalerate symport (periplasm), encoded by WP_028465863.1.
- Sodium [periplasm] + 3-Methylbutanoic acid [periplasm] => Sodium [cytosol] + 3-Methylbutanoic acid [cytosol]. Na+/Isovalerate symport (periplasm), encoded by WP_028465863.1.
- Phosphate [cytosol] + 3-Phospho-D-glycerate [periplasm] => 3-Phospho-D-glycerate [cytosol] + Phosphate [periplasm]. 3 Phospho D glycerate phosphate antiporter periplasm, no gene assigned.
- H+ [periplasm] + 4-Hydroxybenzaldehyde [periplasm] => H+ [cytosol] + 4-Hydroxybenzaldehyde [cytosol]. 4-hydroxybenzoaldehyde transport in via proton symport  (periplasm), no gene assigned.
- H+ [periplasm] + 4-Hydroxyphenylacetate [periplasm] => H+ [cytosol] + 4-Hydroxyphenylacetate [cytosol]. 4 hydroxyphenylacetate transport in via proton symport periplasm, encoded by WP_028464916.1 or WP_028465189.1.
- H+ [periplasm] + 4-Hydroxy-L-threonine [periplasm] <=> 4-Hydroxy-L-threonine [cytosol] + H+ [cytosol]. 4-hydroxy-L-threonine transport, no gene assigned.
- Cis-Aconitate [periplasm] => Cis-Aconitate [cytosol]. Cisaconitate transport periplasm, no gene assigned.
- Acetate [periplasm] + H+ [periplasm] <=> Acetate [cytosol] + H+ [cytosol]. Acetate reversible transport via proton symport (periplasm), encoded by WP_028465863.1.
- Acetate [periplasm] + Sodium [periplasm] <=> Acetate [cytosol] + Sodium [cytosol]. Na+/Acetate symport (periplasm), encoded by WP_028465863.1.
- ATP [cytosol] + H2O [cytosol] + D-Alanyl-D-alanine [periplasm] => ADP [cytosol] + D-Alanyl-D-alanine [cytosol] + H+ [cytosol] + Phosphate [cytosol]. D-alanyl-D-alanine (DalaDala) transport via ABC system (periplasm), encoded by (WP_028464579.1 and WP_028464777.1 and WP_028465397.1 and WP_028467284.1 and WP_036553085.1) or (WP_028464579.1 and WP_028464777.1 and WP_028465397.1 and WP_036553085.1 and WP_051284334.1) or (WP_028464579.1 and WP_028466857.1 and WP_028467340.1 and WP_036553085.1 and WP_051284334.1) or (WP_028464777.1 and WP_028465397.1 and WP_028467284.1 and WP_028467285.1 and WP_036553085.1).
- ATP [cytosol] + H2O [cytosol] + L-Arginine [periplasm] => ADP [cytosol] + L-Arginine [cytosol] + H+ [cytosol] + Phosphate [cytosol]. L-arginine transport via ABC system (periplasm) (EC 3.6.3.21), encoded by (WP_028465155.1 and WP_028465156.1 and WP_028465157.1 and WP_028465158.1) or (WP_028467032.1 and WP_028467033.1 and WP_028467035.1 and WP_036554841.1).
- Arsenite [cytosol] + Sodium [periplasm] => Sodium [cytosol] + Arsenite [periplasm]. Arsenite transporter via sodium antiport (periplasm), encoded by WP_028467484.1.
- ATP [cytosol] + H2O [cytosol] + L-Aspartate [periplasm] => ADP [cytosol] + L-Aspartate [cytosol] + H+ [cytosol] + Phosphate [cytosol]. L-aspartate transport via ABC system (periplasm) (EC 3.6.3.21), encoded by WP_028465155.1 and WP_028465156.1 and WP_028465157.1 and WP_028465158.1.
- H+ [periplasm] + Butanol [periplasm] <=> H+ [cytosol] + Butanol [cytosol]. Butanol transport via proton symport (periplasm), no gene assigned.
- Butyrate (n-C4:0) [periplasm] + H+ [periplasm] <=> Butyrate (n-C4:0) [cytosol] + H+ [cytosol]. Butyrate transport via proton symport, reversible (periplasm), encoded by WP_028465863.1.
- Butyrate (n-C4:0) [periplasm] + Sodium [periplasm] => Butyrate (n-C4:0) [cytosol] + Sodium [cytosol]. Butyrate transport via sodium symport (periplasm), encoded by WP_028465863.1.
- H+ [periplasm] + Benzaldehyde [periplasm] => H+ [cytosol] + Benzaldehyde [cytosol]. Benzaldehyde transport in via proton symport (periplasm), no gene assigned.
- ATP [cytosol] + H2O [cytosol] + Calcium [periplasm] => ADP [cytosol] + Calcium [cytosol] + H+ [cytosol] + Phosphate [cytosol]. Calcium transport via ABC system (periplasm) (EC 3.6.3.8), encoded by WP_028466013.1.
- ATP [cytosol] + H2O [cytosol] + Cys-Gly [periplasm] => ADP [cytosol] + Cys-Gly [cytosol] + H+ [cytosol] + Phosphate [cytosol]. L-Cysteinylglycine (Cys-Gly) transport via ABC system (periplasm), encoded by (WP_028464579.1 and WP_028464777.1 and WP_028465397.1 and WP_028467284.1 and WP_036553085.1) or (WP_028464579.1 and WP_028464777.1 and WP_028465397.1 and WP_036553085.1 and WP_051284334.1) or (WP_028464579.1 and WP_028466857.1 and WP_028467340.1 and WP_036553085.1 and WP_051284334.1) or (WP_028464777.1 and WP_028465397.1 and WP_028467284.1 and WP_028467285.1 and WP_036553085.1).
- CO2 [periplasm] <=> CO2 [cytosol]. CO2 transporter via diffusion (periplasm), spontaneous (no gene).
- L-Cysteine [cytosol] => L-Cysteine [periplasm]. L-cysteine export via facilitated transport, encoded by WP_051285099.1 or WP_084608261.1.
- D-Alanine [periplasm] + H+ [periplasm] => D-Alanine [cytosol] + H+ [cytosol]. D-alanine transport in via proton symport (periplasm), no gene assigned.
- H+ [periplasm] + Deoxyribose [periplasm] <=> H+ [cytosol] + Deoxyribose [cytosol]. Deoxy D ribose transport via proton symport periplasm, no gene assigned.
- H+ [periplasm] + 1-deoxy-D-xylulose [periplasm] => 1-deoxy-D-xylulose [cytosol] + H+ [cytosol]. 1-deoxy-d-xyluose transport, no gene assigned.
- Ethanol [periplasm] <=> Ethanol [cytosol]. Ethanol reversible transport via diffusion (periplasm), spontaneous (no gene).
- ATP [cytosol] + CoA [cytosol] + H+ [periplasm] + Isobutyrate [periplasm] => AMP [cytosol] + H+ [cytosol] + Diphosphate [cytosol] + Isobutyryl-CoA [cytosol]. Fatty-acid--CoA ligase (isobutanoate transport via vectoral Co-A coupling), no gene assigned.
- GTP [cytosol] + H2O [cytosol] + Fe2+ [periplasm] => Fe2+ [cytosol] + GDP [cytosol] + H+ [cytosol] + Phosphate [cytosol]. Iron (II) transport via ABC system (GTP) (periplasm), encoded by WP_084608256.1.
- GTP [cytosol] + H2O [cytosol] + Fe3+ [periplasm] => Fe3+ [cytosol] + GDP [cytosol] + H+ [cytosol] + Phosphate [cytosol]. Iron (III) transport via ABC system (GTP) (periplasm), encoded by WP_084608256.1.
- ATP [cytosol] + Enterochelin [cytosol] + H2O [cytosol] => ADP [cytosol] + H+ [cytosol] + Phosphate [cytosol] + Enterochelin [periplasm]. Enterochelin transport2 via ABC system periplasm, encoded by WP_028464366.1.
- Ferulate [periplasm] <=> Ferulate [cytosol]. Ferulate transport via diffusion   periplasm, no gene assigned.
- Formamide [cytosol] <=> Formamide [periplasm]. Formamide transport, no gene assigned.
- ATP [cytosol] + H2O [cytosol] + Sn-Glycero-3-phosphocholine [periplasm] => ADP [cytosol] + Sn-Glycero-3-phosphocholine [cytosol] + H+ [cytosol] + Phosphate [cytosol]. Sn-glycerol-3-phosphocholine transport via ABC system (periplasm), encoded by (WP_028466318.1 and WP_028466319.1 and WP_028466320.1 and WP_028466997.1) or (WP_028466318.1 and WP_028466319.1 and WP_028466320.1 and WP_036554019.1).
- ATP [cytosol] + H2O [cytosol] + Sn-Glycero-3-phosphoethanolamine [periplasm] => ADP [cytosol] + Sn-Glycero-3-phosphoethanolamine [cytosol] + H+ [cytosol] + Phosphate [cytosol]. Sn-glycerol-3-phosphoethanolamine transport via ABC system (periplasm), encoded by (WP_028466318.1 and WP_028466319.1 and WP_028466320.1 and WP_028466997.1) or (WP_028466318.1 and WP_028466319.1 and WP_028466320.1 and WP_036554019.1).
- ATP [cytosol] + H2O [cytosol] + Glycerophosphoglycerol [periplasm] => ADP [cytosol] + Glycerophosphoglycerol [cytosol] + H+ [cytosol] + Phosphate [cytosol]. Sn-glycerol-3-phosphoglycerol transport via ABC system (periplasm), encoded by (WP_028466318.1 and WP_028466319.1 and WP_028466320.1 and WP_028466997.1) or (WP_028466318.1 and WP_028466319.1 and WP_028466320.1 and WP_036554019.1).
- ATP [cytosol] + H2O [cytosol] + Sn-Glycero-3-phospho-1-inositol [periplasm] => ADP [cytosol] + Sn-Glycero-3-phospho-1-inositol [cytosol] + H+ [cytosol] + Phosphate [cytosol]. Sn-glycerol-3-phosphoethanolamine transport via ABC system (periplasm), encoded by (WP_028466318.1 and WP_028466319.1 and WP_028466320.1 and WP_028466997.1) or (WP_028466318.1 and WP_028466319.1 and WP_028466320.1 and WP_036554019.1).
- ATP [cytosol] + H2O [cytosol] + Glycerophosphoserine [periplasm] => ADP [cytosol] + Glycerophosphoserine [cytosol] + H+ [cytosol] + Phosphate [cytosol]. Sn-glycerol-3-phosphoserine transport via ABC system (periplasm), encoded by (WP_028466318.1 and WP_028466319.1 and WP_028466320.1 and WP_028466997.1) or (WP_028466318.1 and WP_028466319.1 and WP_028466320.1 and WP_036554019.1).
- D-Galactarate [periplasm] + H+ [periplasm] <=> D-Galactarate [cytosol] + H+ [cytosol]. D-galactarte transport via proton symport, reversible (periplasm), encoded by WP_051284771.1.
- D-Galacturonate [periplasm] + H+ [periplasm] <=> D-Galacturonate [cytosol] + H+ [cytosol]. D-galacturonate transport via proton symport, reversible (periplasm), encoded by WP_084608250.1.
- D-Glucuronate [periplasm] + H+ [periplasm] <=> D-Glucuronate [cytosol] + H+ [cytosol]. D-glucuronate transport via proton symport, reversible (periplasm), encoded by WP_084608250.1.
- ATP [cytosol] + H2O [cytosol] + L-Glutamate [periplasm] => ADP [cytosol] + L-Glutamate [cytosol] + H+ [cytosol] + Phosphate [cytosol]. L-glutamate transport via ABC system (periplasm) (EC 3.6.3.21), encoded by WP_028465155.1 and WP_028465156.1 and WP_028465157.1 and WP_028465158.1.
- L-Glutamate [periplasm] + Sodium [periplasm] => L-Glutamate [cytosol] + Sodium [cytosol]. Na+/glutamate symport (periplasm), encoded by WP_028467642.1.
- ATP [cytosol] + H2O [cytosol] + Glycine betaine [periplasm] => ADP [cytosol] + Glycine betaine [cytosol] + H+ [cytosol] + Phosphate [cytosol]. Glycine betaine transport via ABC system (periplasm), encoded by WP_028464526.1 and WP_028464527.1 and WP_084608051.1.
- ATP [cytosol] + H2O [cytosol] + Glycerol 2-phosphate [periplasm] => ADP [cytosol] + Glycerol 2-phosphate [cytosol] + H+ [cytosol] + Phosphate [cytosol]. Sn-Glycerol 2-phosphate transport via ABC system (periplasm), encoded by (WP_028466318.1 and WP_028466319.1 and WP_028466320.1 and WP_028466997.1) or (WP_028466318.1 and WP_028466319.1 and WP_028466320.1 and WP_036554019.1).
- ATP [cytosol] + H2O [cytosol] + Glycerol 3-phosphate [periplasm] => ADP [cytosol] + Glycerol 3-phosphate [cytosol] + H+ [cytosol] + Phosphate [cytosol]. Sn-Glycerol 3-phosphate transport via ABC system (periplasm) (EC 3.6.3.20), encoded by (WP_028466318.1 and WP_028466319.1 and WP_028466320.1 and WP_028466997.1) or (WP_028466318.1 and WP_028466319.1 and WP_028466320.1 and WP_036554019.1).
- Glycolate [periplasm] + H+ [periplasm] <=> Glycolate [cytosol] + H+ [cytosol]. Glycolate transport via proton symport, reversible (periplasm), encoded by WP_028464535.1.
- Glycerol [cytosol] <=> Glycerol [periplasm]. Glycerol transport via channel (periplasm), spontaneous (no gene).
- H2O [periplasm] <=> H2O [cytosol]. H2O transport via diffusion (periplasm), spontaneous (no gene).
- ATP [cytosol] + H2O [cytosol] + L-Histidine [periplasm] => ADP [cytosol] + H+ [cytosol] + L-Histidine [cytosol] + Phosphate [cytosol]. L-histidine transport via ABC system (periplasm) (EC 3.6.3.21), encoded by (WP_028465155.1 and WP_028465156.1 and WP_028465157.1 and WP_028465158.1) or (WP_028466702.1 and WP_028466703.1 and WP_028466704.1 and WP_028466705.1 and WP_028466706.1).
- H+ [periplasm] + Isocitrate [periplasm] <=> H+ [cytosol] + Isocitrate [cytosol]. ICITt kt, no gene assigned.
- ATP [cytosol] + H2O [cytosol] + L-Isoleucine [periplasm] => ADP [cytosol] + H+ [cytosol] + L-Isoleucine [cytosol] + Phosphate [cytosol]. L-isoleucine transport via ABC system (periplasm), encoded by (WP_028465155.1 and WP_028465156.1 and WP_028465157.1 and WP_028465158.1) or (WP_028465070.1 and WP_028465881.1 and WP_028466675.1 and WP_028466676.1 and WP_084608218.1) or (WP_028465098.1 and WP_028465350.1 and WP_028465881.1 and WP_051284706.1 and WP_084608218.1) or (WP_028465350.1 and WP_028465881.1 and WP_028465882.1 and WP_036553309.1 and WP_051284706.1) or (WP_028465881.1 and WP_028466703.1 and WP_051284271.1 and WP_084608038.1 and WP_084608238.1).
- H+ [cytosol] + Indole [cytosol] => H+ [periplasm] + Indole [periplasm]. Indole transport via proton symport, irreversible (periplasm), encoded by WP_036553031.1 or WP_084608040.1 or (WP_028464459.1 and WP_036553031.1) or (WP_028464459.1 and WP_051285361.1) or (WP_028464459.1 and WP_036553031.1 and WP_051285017.1).
- ATP [cytosol] + H2O [cytosol] + KDO(2)-lipid IV(A) [cytosol] => ADP [cytosol] + H+ [cytosol] + Phosphate [cytosol] + KDO(2)-lipid IV(A) [periplasm]. KDO(2)-lipid IV A transport via ABC system (periplasm), encoded by WP_028467675.1 or WP_036554295.1.
- ATP [cytosol] + H2O [cytosol] + L-Leucine [periplasm] => ADP [cytosol] + H+ [cytosol] + L-Leucine [cytosol] + Phosphate [cytosol]. L-leucine transport via ABC system (periplasm), encoded by (WP_028465155.1 and WP_028465156.1 and WP_028465157.1 and WP_028465158.1) or (WP_028465350.1 and WP_028465881.1 and WP_051284706.1 and WP_084608218.1) or (WP_028465070.1 and WP_028465881.1 and WP_028466675.1 and WP_028466676.1 and WP_084608218.1) or (WP_028465098.1 and WP_028465350.1 and WP_028465881.1 and WP_051284706.1 and WP_084608218.1) or (WP_028465250.1 and WP_028465350.1 and WP_028465881.1 and WP_051284706.1 and WP_084608218.1) or (WP_028465350.1 and WP_028465881.1 and WP_028465882.1 and WP_036553309.1 and WP_051284706.1) or (WP_028465881.1 and WP_028466703.1 and WP_051284271.1 and WP_084608038.1 and WP_084608238.1) or (WP_028466702.1 and WP_028466703.1 and WP_028466704.1 and WP_028466705.1 and WP_028466706.1).
- Methanol [periplasm] <=> Methanol [cytosol]. Methanol reversible transport via diffusion (periplasm), spontaneous (no gene).
- ATP [cytosol] + H2O [cytosol] + L-Methionine [periplasm] => ADP [cytosol] + H+ [cytosol] + L-Methionine [cytosol] + Phosphate [cytosol]. L-methionine transport via ABC system (periplasm), encoded by (WP_028467006.1 and WP_028467007.1) or (WP_028465155.1 and WP_028465156.1 and WP_028465157.1 and WP_028465158.1).
- Nickel [cytosol] + H+ [periplasm] + Potassium [periplasm] => H+ [cytosol] + Potassium [cytosol] + Nickel [periplasm]. Nickel transport out via antiport (periplasm), no gene assigned.
- 2 H+ [periplasm] + Oxaloacetate [periplasm] => 2 H+ [cytosol] + Oxaloacetate [cytosol]. Oxaloacetate transport via proton symport 2 H  periplasm, no gene assigned.
- ATP [cytosol] + H2O [cytosol] + Ornithine [periplasm] => ADP [cytosol] + H+ [cytosol] + Ornithine [cytosol] + Phosphate [cytosol]. Ornithine transport via ABC system (periplasm) (EC 3.6.3.21), encoded by WP_028467032.1 and WP_028467033.1 and WP_028467035.1 and WP_036554841.1.
- ATP [cytosol] + H2O [cytosol] + 1,2-didodecanoyl-sn-glycerol 3-phosphate [cytosol] => ADP [cytosol] + H+ [cytosol] + Phosphate [cytosol] + 1,2-didodecanoyl-sn-glycerol 3-phosphate [periplasm]. Phosphatidate transport via ABC system (n-C12:0, periplasm), encoded by WP_028467675.1 or WP_036554295.1.
- ATP [cytosol] + H2O [cytosol] + 1,2-ditetradecanoyl-sn-glycerol 3-phosphate [cytosol] => ADP [cytosol] + H+ [cytosol] + Phosphate [cytosol] + 1,2-ditetradecanoyl-sn-glycerol 3-phosphate [periplasm]. Phosphatidate transport via ABC system (n-C14:0, periplasm), encoded by WP_028467675.1 or WP_036554295.1.
- ATP [cytosol] + H2O [cytosol] + 1,2-ditetradec-7-enoyl-sn-glycerol 3-phosphate [cytosol] => ADP [cytosol] + H+ [cytosol] + Phosphate [cytosol] + 1,2-ditetradec-7-enoyl-sn-glycerol 3-phosphate [periplasm]. Phosphatidate transport via ABC system (n-C14:1, periplasm), encoded by WP_028467675.1 or WP_036554295.1.
- ATP [cytosol] + H2O [cytosol] + 1,2-dihexadecanoyl-sn-glycerol 3-phosphate [cytosol] => ADP [cytosol] + H+ [cytosol] + Phosphate [cytosol] + 1,2-dihexadecanoyl-sn-glycerol 3-phosphate [periplasm]. Phosphatidate transport via ABC system (n-C16:0, periplasm), encoded by WP_028467675.1 or WP_036554295.1.
- ATP [cytosol] + H2O [cytosol] + 1,2-dihexadec-9-enoyl-sn-glycerol 3-phosphate [cytosol] => ADP [cytosol] + H+ [cytosol] + Phosphate [cytosol] + 1,2-dihexadec-9-enoyl-sn-glycerol 3-phosphate [periplasm]. Phosphatidate transport via ABC system (n-C16:1, periplasm), encoded by WP_028467675.1 or WP_036554295.1.
- ATP [cytosol] + H2O [cytosol] + 1,2-dioctadecanoyl-sn-glycerol 3-phosphate [cytosol] => ADP [cytosol] + H+ [cytosol] + Phosphate [cytosol] + 1,2-dioctadecanoyl-sn-glycerol 3-phosphate [periplasm]. Phosphatidate transport via ABC system (n-C18:0, periplasm), encoded by WP_028467675.1 or WP_036554295.1.
- ATP [cytosol] + H2O [cytosol] + 1,2-dioctadec-11-enoyl-sn-glycerol 3-phosphate [cytosol] => ADP [cytosol] + H+ [cytosol] + Phosphate [cytosol] + 1,2-dioctadec-11-enoyl-sn-glycerol 3-phosphate [periplasm]. Phosphatidate transport via ABC system (n-C18:1, periplasm), encoded by WP_028467675.1 or WP_036554295.1.
- Sodium [periplasm] + Phenylacetic acid [periplasm] <=> Sodium [cytosol] + Phenylacetic acid [cytosol]. Phenylacetic acid transport via sodium symport MSF, no gene assigned.
- ATP [cytosol] + H2O [cytosol] + Phosphatidylethanolamine (didodecanoyl, n-C12:0) [cytosol] => ADP [cytosol] + H+ [cytosol] + Phosphate [cytosol] + Phosphatidylethanolamine (didodecanoyl, n-C12:0) [periplasm]. Phosphatidylethanolamine transport via ABC system (n-C12:0, periplasm), encoded by WP_028467675.1 or WP_036554295.1 or WP_051285058.1.
- ATP [cytosol] + H2O [cytosol] + Phosphatidylethanolamine (ditetradecanoyl, n-C14:0) [cytosol] => ADP [cytosol] + H+ [cytosol] + Phosphate [cytosol] + Phosphatidylethanolamine (ditetradecanoyl, n-C14:0) [periplasm]. Phosphatidylethanolamine transport via ABC system (n-C14:0, periplasm), encoded by WP_028467675.1 or WP_036554295.1.
- ATP [cytosol] + H2O [cytosol] + Phosphatidylethanolamine (ditetradec-7-enoyl, n-C14:1) [cytosol] => ADP [cytosol] + H+ [cytosol] + Phosphate [cytosol] + Phosphatidylethanolamine (ditetradec-7-enoyl, n-C14:1) [periplasm]. Phosphatidylethanolamine transport via ABC system (n-C14:1, periplasm), encoded by WP_028467675.1 or WP_036554295.1.
- ATP [cytosol] + H2O [cytosol] + Phosphatidylethanolamine (dihexadecanoyl, n-C16:0) [cytosol] => ADP [cytosol] + H+ [cytosol] + Phosphate [cytosol] + Phosphatidylethanolamine (dihexadecanoyl, n-C16:0) [periplasm]. Phosphatidylethanolamine transport via ABC system (n-C16:0, periplasm), encoded by WP_028467675.1 or WP_036554295.1 or WP_051285058.1.
- ATP [cytosol] + H2O [cytosol] + Phosphatidylethanolamine (dihexadec-9enoyl, n-C16:1) [cytosol] => ADP [cytosol] + H+ [cytosol] + Phosphate [cytosol] + Phosphatidylethanolamine (dihexadec-9enoyl, n-C16:1) [periplasm]. Phosphatidylethanolamine transport via ABC system (n-C16:1, periplasm), encoded by WP_028467675.1 or WP_036554295.1 or WP_051285058.1.
- ATP [cytosol] + H2O [cytosol] + Phosphatidylethanolamine (dioctadecanoyl, n-C18:0) [cytosol] => ADP [cytosol] + H+ [cytosol] + Phosphate [cytosol] + Phosphatidylethanolamine (dioctadecanoyl, n-C18:0) [periplasm]. Phosphatidylethanolamine transport via ABC system (n-C18:0, periplasm), encoded by WP_028467675.1 or WP_036554295.1 or WP_051285058.1.
- ATP [cytosol] + H2O [cytosol] + Phosphatidylethanolamine (dioctadec-11-enoyl, n-C18:1) [cytosol] => ADP [cytosol] + H+ [cytosol] + Phosphate [cytosol] + Phosphatidylethanolamine (dioctadec-11-enoyl, n-C18:1) [periplasm]. Phosphatidylethanolamine transport via ABC system (n-C18:1, periplasm), encoded by WP_028467675.1 or WP_036554295.1 or WP_051285058.1.
- ATP [cytosol] + H2O [cytosol] + Phosphatidylglycerol (didodecanoyl, n-C12:0) [cytosol] => ADP [cytosol] + H+ [cytosol] + Phosphate [cytosol] + Phosphatidylglycerol (didodecanoyl, n-C12:0) [periplasm]. Phosphatidylglycerol transport via ABC system (n-C12:0, periplasm), encoded by WP_028467675.1 or WP_036554295.1.
- ATP [cytosol] + H2O [cytosol] + Phosphatidylglycerol (ditetradecanoyl, n-C14:0) [cytosol] => ADP [cytosol] + H+ [cytosol] + Phosphate [cytosol] + Phosphatidylglycerol (ditetradecanoyl, n-C14:0) [periplasm]. Phosphatidylglycerol transport via ABC system (n-C14:0, periplasm), encoded by WP_028467675.1 or WP_036554295.1.
- ATP [cytosol] + H2O [cytosol] + Phosphatidylglycerol (ditetradec-7-enoyl, n-C14:1) [cytosol] => ADP [cytosol] + H+ [cytosol] + Phosphate [cytosol] + Phosphatidylglycerol (ditetradec-7-enoyl, n-C14:1) [periplasm]. Phosphatidylglycerol transport via ABC system (n-C14:1, periplasm), encoded by WP_028467675.1 or WP_036554295.1.
- ATP [cytosol] + H2O [cytosol] + Phosphatidylglycerol (dihexadecanoyl, n-C16:0) [cytosol] => ADP [cytosol] + H+ [cytosol] + Phosphate [cytosol] + Phosphatidylglycerol (dihexadecanoyl, n-C16:0) [periplasm]. Phosphatidylglycerol transport via ABC system (n-C16:0, periplasm), encoded by WP_028467675.1 or WP_036554295.1.
- ATP [cytosol] + H2O [cytosol] + Phosphatidylglycerol (dihexadec-9-enoyl, n-C16:1) [cytosol] => ADP [cytosol] + H+ [cytosol] + Phosphate [cytosol] + Phosphatidylglycerol (dihexadec-9-enoyl, n-C16:1) [periplasm]. Phosphatidylglycerol transport via ABC system (n-C16:1, periplasm), encoded by WP_028467675.1 or WP_036554295.1.
- ATP [cytosol] + H2O [cytosol] + Phosphatidylglycerol (dioctadecanoyl, n-C18:0) [cytosol] => ADP [cytosol] + H+ [cytosol] + Phosphate [cytosol] + Phosphatidylglycerol (dioctadecanoyl, n-C18:0) [periplasm]. Phosphatidylglycerol transport via ABC system (n-C18:0, periplasm), encoded by WP_028467675.1 or WP_036554295.1.
- ATP [cytosol] + H2O [cytosol] + Phosphatidylglycerol (dioctadec-11-enoyl, n-C18:1) [cytosol] => ADP [cytosol] + H+ [cytosol] + Phosphate [cytosol] + Phosphatidylglycerol (dioctadec-11-enoyl, n-C18:1) [periplasm]. Phosphatidylglycerol transport via ABC system (n-C18:1, periplasm), encoded by WP_028467675.1 or WP_036554295.1.
- ATP [cytosol] + H2O [cytosol] + Phosphatidylglycerophosphate (didodecanoyl, n-C12:0) [cytosol] => ADP [cytosol] + H+ [cytosol] + Phosphate [cytosol] + Phosphatidylglycerophosphate (didodecanoyl, n-C12:0) [periplasm]. Phosphatidylglycerophosphate transport via ABC system (n-C12:0, periplasm), encoded by WP_028467675.1 or WP_036554295.1 or WP_051285058.1.
- ATP [cytosol] + H2O [cytosol] + Phosphatidylglycerophosphate (ditetradecanoyl, n-C14:0) [cytosol] => ADP [cytosol] + H+ [cytosol] + Phosphate [cytosol] + Phosphatidylglycerophosphate (ditetradecanoyl, n-C14:0) [periplasm]. Phosphatidylglycerophosphate transport via ABC system (n-C14:0, periplasm), encoded by WP_028467675.1 or WP_036554295.1.
- ATP [cytosol] + H2O [cytosol] + Phosphatidylglycerophosphate (ditetradec-7-enoyl, n-C14:1) [cytosol] => ADP [cytosol] + H+ [cytosol] + Phosphate [cytosol] + Phosphatidylglycerophosphate (ditetradec-7-enoyl, n-C14:1) [periplasm]. Phosphatidylglycerophosphate transport via ABC system (n-C14:1, periplasm), encoded by WP_028467675.1 or WP_036554295.1.
- ATP [cytosol] + H2O [cytosol] + Phosphatidylglycerophosphate (dihexadecanoyl, n-C16:0) [cytosol] => ADP [cytosol] + H+ [cytosol] + Phosphate [cytosol] + Phosphatidylglycerophosphate (dihexadecanoyl, n-C16:0) [periplasm]. Phosphatidylglycerophosphate transport via ABC system (n-C16:0, periplasm), encoded by WP_028467675.1 or WP_036554295.1 or WP_051285058.1.
- ATP [cytosol] + H2O [cytosol] + Phosphatidylglycerophosphate (dihexadec-9-enoyl, n-C16:1) [cytosol] => ADP [cytosol] + H+ [cytosol] + Phosphate [cytosol] + Phosphatidylglycerophosphate (dihexadec-9-enoyl, n-C16:1) [periplasm]. Phosphatidylglycerophosphate transport via ABC system (n-C16:1, periplasm), encoded by WP_028467675.1 or WP_036554295.1 or WP_051285058.1.
- ATP [cytosol] + H2O [cytosol] + Phosphatidylglycerophosphate (dioctadecanoyl, n-C18:0) [cytosol] => ADP [cytosol] + H+ [cytosol] + Phosphate [cytosol] + Phosphatidylglycerophosphate (dioctadecanoyl, n-C18:0) [periplasm]. Phosphatidylglycerophosphate transport via ABC system (n-C18:0, periplasm), encoded by WP_028467675.1 or WP_036554295.1 or WP_051285058.1.
- ATP [cytosol] + H2O [cytosol] + Phosphatidylglycerophosphate (dioctadec-11-enoyl, n-C18:1) [cytosol] => ADP [cytosol] + H+ [cytosol] + Phosphate [cytosol] + Phosphatidylglycerophosphate (dioctadec-11-enoyl, n-C18:1) [periplasm]. Phosphatidylglycerophosphate transport via ABC system (n-C18:1, periplasm), encoded by WP_028467675.1 or WP_036554295.1 or WP_051285058.1.
- 3 Sodium [periplasm] + Phosphate [periplasm] => 3 Sodium [cytosol] + Phosphate [cytosol]. Phosphate transport in via three Na+ symporter (periplasm), encoded by WP_028467009.1.
- H2O [cytosol] + Diphosphate [cytosol] => 2 Phosphate [cytosol] + H+ [periplasm]. Inorganic diphosphatase (one proton translocation) (periplasm) (EC 3.6.1.1), encoded by WP_028464867.1.
- H+ [periplasm] + Propionate (n-C3:0) [periplasm] => H+ [cytosol] + Propionate (n-C3:0) [cytosol]. H+/Propionate symporter (periplasm), encoded by WP_028465863.1.
- Sodium [periplasm] + Propionate (n-C3:0) [periplasm] => Sodium [cytosol] + Propionate (n-C3:0) [cytosol]. Na+/Propionate symporter (periplasm), encoded by WP_028465863.1.
- H+ [periplasm] + Phenylpropanoate [periplasm] <=> H+ [cytosol] + Phenylpropanoate [cytosol]. 3-phenylpropionate transport via proton symport, reversible (periplasm), encoded by WP_051285154.1.
- ATP [cytosol] + H2O [cytosol] + L-Proline [periplasm] => ADP [cytosol] + H+ [cytosol] + Phosphate [cytosol] + L-Proline [cytosol]. L-proline transport via ABC system (periplasm), encoded by (WP_028464526.1 and WP_028464527.1 and WP_084608051.1) or (WP_028465155.1 and WP_028465156.1 and WP_028465157.1 and WP_028465158.1) or (WP_028466702.1 and WP_028466703.1 and WP_028466704.1 and WP_028466705.1 and WP_028466706.1).
- H+ [periplasm] + L-Proline [periplasm] <=> H+ [cytosol] + L-Proline [cytosol]. L-proline reversible transport via proton symport (periplasm), no gene assigned.
- ATP [cytosol] + H2O [cytosol] + L-Prolinylglycine [periplasm] => ADP [cytosol] + H+ [cytosol] + Phosphate [cytosol] + L-Prolinylglycine [cytosol]. L-Prolinylglycine (Pro-Gly) transport via ABC system (periplasm), encoded by (WP_028464579.1 and WP_028464777.1 and WP_028465397.1 and WP_028467284.1 and WP_036553085.1) or (WP_028464579.1 and WP_028464777.1 and WP_028465397.1 and WP_036553085.1 and WP_051284334.1) or (WP_028464579.1 and WP_028466857.1 and WP_028467340.1 and WP_036553085.1 and WP_051284334.1) or (WP_028464777.1 and WP_028465397.1 and WP_028467284.1 and WP_028467285.1 and WP_036553085.1).
- ATP [cytosol] + H2O [cytosol] + Putrescine [periplasm] => ADP [cytosol] + H+ [cytosol] + Phosphate [cytosol] + Putrescine [cytosol]. Putrescine transport via ABC system (periplasm) (EC 3.6.3.31), encoded by WP_036553190.1 or (WP_028464346.1 and WP_028464517.1 and WP_028464518.1 and WP_084608050.1) or (WP_028464517.1 and WP_028464518.1 and WP_028466654.1 and WP_084608050.1) or (WP_028464517.1 and WP_028464518.1 and WP_028466856.1 and WP_084608050.1) or (WP_028466453.1 and WP_028466455.1 and WP_028466456.1 and WP_036554302.1).
- H+ [periplasm] + Pyruvate [periplasm] <=> H+ [cytosol] + Pyruvate [cytosol]. Pyruvate reversible transport via proton symport (periplasm), encoded by WP_028465863.1.
- Sodium [periplasm] + Pyruvate [periplasm] => Sodium [cytosol] + Pyruvate [cytosol]. Pyruvate transport via sodium symport, encoded by WP_028465863.1.
- ATP [cytosol] + H2O [cytosol] + Salmochelin-S4 [cytosol] => ADP [cytosol] + H+ [cytosol] + Phosphate [cytosol] + Salmochelin-S4 [periplasm]. Salmochelin S4 transport via ABC system periplasm, encoded by WP_028464366.1.
- H+ [periplasm] + L-Serine [periplasm] <=> H+ [cytosol] + L-Serine [cytosol]. L-serine reversible transport via proton symport (periplasm), no gene assigned.
- D-tartrate [periplasm] <=> D-tartrate [cytosol]. D Tartrate facilitated transport periplasm, no gene assigned.
- ATP [cytosol] + H2O [cytosol] + Taurine [periplasm] => ADP [cytosol] + H+ [cytosol] + Phosphate [cytosol] + Taurine [cytosol]. Taurine transport via ABC system (periplasm) (EC 3.6.3.36), no gene assigned.
- ATP [cytosol] + H2O [cytosol] + L-Threonine [periplasm] => ADP [cytosol] + H+ [cytosol] + Phosphate [cytosol] + L-Threonine [cytosol]. L-threonine transport via ABC system (periplasm), encoded by (WP_028465098.1 and WP_028465350.1 and WP_028465881.1 and WP_051284706.1 and WP_084608218.1) or (WP_028465350.1 and WP_028465881.1 and WP_028465882.1 and WP_036553309.1 and WP_051284706.1).
- H+ [periplasm] + L-Tyrosine [periplasm] <=> H+ [cytosol] + L-Tyrosine [cytosol]. L-tyrosine reversible transport via proton symport (periplasm), encoded by WP_028466057.1.
- H+ [periplasm] + 4-Hydroxybenzoate [periplasm] <=> 4-Hydroxybenzoate [cytosol] + H+ [cytosol]. UHBZ1t LPAREN pp RPAREN, no gene assigned.
- Urea [periplasm] <=> Urea [cytosol]. Urea transport via facilitate diffusion (periplasm), no gene assigned.
- ATP [cytosol] + H2O [cytosol] + L-Valine [periplasm] => ADP [cytosol] + H+ [cytosol] + Phosphate [cytosol] + L-Valine [cytosol]. L-valine transport via ABC system (periplasm), encoded by (WP_028465155.1 and WP_028465156.1 and WP_028465157.1 and WP_028465158.1) or (WP_028465070.1 and WP_028465881.1 and WP_028466675.1 and WP_028466676.1 and WP_084608218.1) or (WP_028465098.1 and WP_028465350.1 and WP_028465881.1 and WP_051284706.1 and WP_084608218.1) or (WP_028465350.1 and WP_028465881.1 and WP_028465882.1 and WP_036553309.1 and WP_051284706.1) or (WP_028465881.1 and WP_028466703.1 and WP_051284271.1 and WP_084608038.1 and WP_084608238.1).
- H+ [periplasm] + Arsenate [periplasm] <=> Arsenate [cytosol] + H+ [cytosol]. Arsenate reversible transport via symport (periplasm), no gene assigned.
- Arsenate [cytosol] + Sodium [periplasm] => Sodium [cytosol] + Arsenate [periplasm]. Arsenate transporter via sodium antiport (periplasm), encoded by WP_028467484.1.
- ATP [cytosol] + H2O [cytosol] + D Arabinose [periplasm] => ADP [cytosol] + H+ [cytosol] + Phosphate [cytosol] + D Arabinose [cytosol]. D-arabinose transport via ABC system (periplasm), no gene assigned.
- H+ [periplasm] + D Arabinose [cytosol] => H+ [cytosol] + D Arabinose [periplasm]. D-arabinose transport via proton antiport (periplasm), no gene assigned.
- Formate [periplasm] + H+ [periplasm] => Formate [cytosol] + H+ [cytosol]. Formate transport via proton symport (uptake only, periplasm), encoded by WP_051284244.1.
- Formate [cytosol] => Formate [periplasm]. Formate transport via diffusion (cytoplasm to periplasm), encoded by WP_051284244.1.
- Formate [cytosol] + Oxalate [periplasm] <=> Oxalate [cytosol] + Formate [periplasm]. Oxalate:Formate antiporter (periplasm), no gene assigned.
- ATP [cytosol] + Reduced glutathione [cytosol] + H2O [cytosol] => ADP [cytosol] + H+ [cytosol] + Phosphate [cytosol] + Reduced glutathione [periplasm]. Glutathione export via ABC system (cytoplasm to periplasm), encoded by WP_051285016.1.
- ATP [cytosol] + H2O [cytosol] + Reduced glutathione [periplasm] => ADP [cytosol] + Reduced glutathione [cytosol] + H+ [cytosol] + Phosphate [cytosol]. Reduced glutathione via ABC system (periplasm), encoded by (WP_028464576.1 and WP_028465397.1 and WP_028467337.1 and WP_028467339.1) or (WP_028464576.1 and WP_028465397.1 and WP_028467337.1 and WP_084608144.1) or (WP_028465397.1 and WP_028467288.1 and WP_028467337.1 and WP_036553085.1).
- ATP [cytosol] + H2O [cytosol] + L-Lysine [periplasm] => ADP [cytosol] + H+ [cytosol] + L-Lysine [cytosol] + Phosphate [cytosol]. L-lysine transport via ABC system (periplasm) (EC 3.6.3.21), encoded by WP_028467032.1 and WP_028467033.1 and WP_028467035.1 and WP_036554841.1.
- L-Lysine [cytosol] + H+ [periplasm] => H+ [cytosol] + L-Lysine [periplasm]. L-lysine transport out via proton antiport (cytoplasm to periplasm), encoded by WP_036555484.1.
- H+ [periplasm] + Melibiose [periplasm] => H+ [cytosol] + Melibiose [cytosol]. Melibiose transport in via symport (periplasm), encoded by WP_028464935.1.
- Melibiose [cytosol] + H+ [periplasm] => H+ [cytosol] + Melibiose [periplasm]. Melibiose transport in via antiport (periplasm), no gene assigned.
- ATP [cytosol] + H2O [cytosol] + Spermidine [periplasm] => ADP [cytosol] + H+ [cytosol] + Phosphate [cytosol] + Spermidine [cytosol]. Spermidine transport via ABC system (periplasm) (EC 3.6.3.31), encoded by WP_028466453.1 and WP_028466455.1 and WP_028466456.1 and WP_036554302.1.
- Spermidine [cytosol] + H+ [periplasm] => H+ [cytosol] + Spermidine [periplasm]. Spermidine transport out via proton antiport (periplasm), encoded by WP_028467437.1.